One subsystem of AGORA2 Eggerthella lenta Valencia, a genome-scale metabolic model of Eggerthella lenta Valencia, version 2.01: 149 reactions and 52 genes (part 2 of 2).

76. isohexadecanoyl-1-acylglycerol-3-phosphate O-acyltransferase, EC 2.3.1.51
   1-isohexadecanoyl-sn-glycerol 3-phosphate (14-methyl-pentadecanoyl, iso-C16) + fa6coa,Iso-C16:0 CoA Isohexadecanoyl-CoA -> CoA + H+ + 1,2-diisohexadecanoyl-sn-glycerol 3-phosphate (14-methyl-pentadecanoyl, iso-C16)  (cytosol)
   Genes: Eggerthella_lenta_Valencia.CDS.173_CDS or Eggerthella_lenta_Valencia.CDS.173

77. isohexadecanoyl-phosphatidate cytidylyltransferase, EC 2.7.7.41
   CTP + H+ + 1,2-diisohexadecanoyl-sn-glycerol 3-phosphate (14-methyl-pentadecanoyl, iso-C16) -> CDP-1,2-diisohexadecanoylglycerol (14-methyl-pentadecanoyl, iso-C16) + Diphosphate  (cytosol)
   Genes: Eggerthella_lenta_Valencia.CDS.2349 or Eggerthella_lenta_Valencia.CDS.2349_CDS

78. isohexadecanoyl-CDPdiacylglycerolsn-glycerol-3-phosphate 3-phosphatidyltransferase, EC 2.7.8.5
   CDP-1,2-diisohexadecanoylglycerol (14-methyl-pentadecanoyl, iso-C16) + Glycerol 3-phosphate -> CMP + H+ + Phosphatidylglycerophosphate (14-methylpentadecanoyl, iso-C16)  (cytosol)
   Genes: Eggerthella_lenta_Valencia.CDS.2033 or Eggerthella_lenta_Valencia.CDS.1786_CDS or Eggerthella_lenta_Valencia.CDS.2033_CDS or Eggerthella_lenta_Valencia.CDS.1786

79. isoheptadecanoyl-glycerol-3-phosphate O-acyltransferase, EC 2.3.1.15
   Glycerol 3-phosphate + fa11coa, Iso-C17:0 CoA Isoheptadecanoyl-CoA -> 1-isoheptadecanoyl-sn-glycerol 3-phosphate (15-methyl-hexadecanoyl, iso-C17) + CoA  (cytosol)
   Genes: (Eggerthella_lenta_Valencia.CDS.177_CDS or Eggerthella_lenta_Valencia.CDS.177) and (Eggerthella_lenta_Valencia.CDS.208_CDS or Eggerthella_lenta_Valencia.CDS.208)

80. isoheptadecanoyl-1-acylglycerol-3-phosphate O-acyltransferase, EC 2.3.1.51
   1-isoheptadecanoyl-sn-glycerol 3-phosphate (15-methyl-hexadecanoyl, iso-C17) + fa11coa, Iso-C17:0 CoA Isoheptadecanoyl-CoA -> CoA + 1,2-diisoheptadecanoyl-sn-glycerol 3-phosphate (15-methyl-hexadecanoyl, iso-C17)  (cytosol)
   Genes: Eggerthella_lenta_Valencia.CDS.173_CDS or Eggerthella_lenta_Valencia.CDS.173

81. isoheptadecanoyl-phosphatidate cytidylyltransferase, EC 2.7.7.41
   CTP + H+ + 1,2-diisoheptadecanoyl-sn-glycerol 3-phosphate (15-methyl-hexadecanoyl, iso-C17) -> CDP-1,2-diisoheptadecanoylglycerol (15-methyl-hexadecanoyl, iso-C17) + Diphosphate  (cytosol)
   Genes: Eggerthella_lenta_Valencia.CDS.2349_CDS or Eggerthella_lenta_Valencia.CDS.2349

82. isoheptadecanoyl-CDPdiacylglycerolsn-glycerol-3-phosphate 3-phosphatidyltransferase, EC 2.7.8.5
   CDP-1,2-diisoheptadecanoylglycerol (15-methyl-hexadecanoyl, iso-C17) + Glycerol 3-phosphate -> CMP + H+ + Phosphatidylglycerophosphate (15-methyl-hexadecanoyl, iso-C17)  (cytosol)
   Genes: Eggerthella_lenta_Valencia.CDS.2033_CDS or Eggerthella_lenta_Valencia.CDS.2033 or Eggerthella_lenta_Valencia.CDS.1786_CDS or Eggerthella_lenta_Valencia.CDS.1786

83. isoheptadecanoyl-Phosphatidylglycerophosphate phosphohydrolase, EC 3.1.3.27
   H2O + Phosphatidylglycerophosphate (15-methyl-hexadecanoyl, iso-C17) -> Phosphatidylglycerol (15-methyl-hexadecanoyl, iso-C17) + phosphate  (cytosol)

84. isoheptadecanoyl-CDPdiacylglycerol-serine O-phosphatidyltransferase, EC 2.7.8.8
   CDP-1,2-diisoheptadecanoylglycerol (15-methyl-hexadecanoyl, iso-C17) + L-serine -> CMP + H+ + Phosphatidylserine (15-methyl-hexadecanoyl, iso-C17)  (cytosol)

85. isoheptadecanoyl-phosphatidylserine decarboxylase, EC 4.1.1.65
   H+ + Phosphatidylserine (15-methyl-hexadecanoyl, iso-C17) -> CO2 + Phosphatidylethanolamine (15-methyl-hexadecanoyl, iso-C17)  (cytosol)

86. glycerol-3-phosphate cytidylyltransferase, EC 2.7.7.39
   CTP + Glycerol 3-phosphate + H+ -> CDPglycerol + Diphosphate  (cytosol)

87. Glycerol-3-Phosphate Dehydrogenase (NAD), EC 1.1.1.94
   Glycerol 3-phosphate + NAD+ <-> Dihydroxyacetone phosphate + H+ + NADH  (cytosol)
   Genes: (Eggerthella_lenta_Valencia.CDS.178_CDS or Eggerthella_lenta_Valencia.CDS.178) or (Eggerthella_lenta_Valencia.CDS.178_CDS or Eggerthella_lenta_Valencia.CDS.178)

88. Acyl-CoA:glycerone-phosphate O-acyltransferase
   Acyl coenzyme A + Dihydroxyacetone phosphate <-> 1-acylglycerone 3-phosphate(2-) + CoA + H+  (cytosol)
   Genes: Eggerthella_lenta_Valencia.CDS.1579 or Eggerthella_lenta_Valencia.CDS.1579_CDS

89. glycerol-3-phosphate dehydrogenase (NADP), EC 1.1.1.94
   Glycerol 3-phosphate + NADP+ -> Dihydroxyacetone phosphate + H+ + NADPH  (cytosol)
   Genes: (Eggerthella_lenta_Valencia.CDS.178_CDS or Eggerthella_lenta_Valencia.CDS.178) or (Eggerthella_lenta_Valencia.CDS.178 or Eggerthella_lenta_Valencia.CDS.178_CDS)

90. Phosphatidylserine syntase (n-C18:0), EC 2.7.8.8
   CDP-1,2-dioctadecanoylglycerol + L-serine -> CMP + H+ + phosphatidylserine (dioctadecanoyl, n-C18:0)  (cytosol)

91. Phosphatidylserine decarboxylase (n-C18:0), EC 4.1.1.65
   H+ + phosphatidylserine (dioctadecanoyl, n-C18:0) -> CO2 + phosphatidylethanolamine (dioctadecanoyl, n-C18:0)  (cytosol)

92. diacylglycerol kinase (n-C12:0), EC 2.7.1.107
   1,2-Diacyl-sn-glycerol (didodecanoyl, n-C12:0) + ATP -> ADP + H+ + 1,2-didodecanoyl-sn-glycerol 3-phosphate  (cytosol)
   Genes: Eggerthella_lenta_Valencia.CDS.1807_CDS or Eggerthella_lenta_Valencia.CDS.1807

93. diacylglycerol kinase (n-C14:0), EC 2.7.1.107
   1,2-Diacyl-sn-glycerol (ditetradecanoyl, n-C14:0) + ATP -> ADP + H+ + 1,2-ditetradecanoyl-sn-glycerol 3-phosphate  (cytosol)
   Genes: Eggerthella_lenta_Valencia.CDS.1807_CDS or Eggerthella_lenta_Valencia.CDS.1807

94. diacylglycerol kinase (n-C14:1), EC 2.7.1.107
   1,2-Diacyl-sn-glycerol (ditetradec-7-enoyl, n-C14:1) + ATP -> ADP + H+ + 1,2-ditetradec-7-enoyl-sn-glycerol 3-phosphate  (cytosol)
   Genes: Eggerthella_lenta_Valencia.CDS.1807 or Eggerthella_lenta_Valencia.CDS.1807_CDS

95. diacylglycerol kinase (n-C16:0), EC 2.7.1.107
   1,2-Diacyl-sn-glycerol (dihexadecanoyl, n-C16:0) + ATP -> ADP + H+ + 1,2-dihexadecanoyl-sn-glycerol 3-phosphate  (cytosol)
   Genes: Eggerthella_lenta_Valencia.CDS.1807 or Eggerthella_lenta_Valencia.CDS.1807_CDS

96. diacylglycerol kinase (n-C16:1), EC 2.7.1.107
   1,2-Diacyl-sn-glycerol (dihexadec-9-enoyl, n-C16:1) + ATP -> ADP + H+ + 1,2-dihexadec-9-enoyl-sn-glycerol 3-phosphate  (cytosol)
   Genes: Eggerthella_lenta_Valencia.CDS.1807_CDS or Eggerthella_lenta_Valencia.CDS.1807

97. diacylglycerol kinase (n-C18:0), EC 2.7.1.107
   1,2-Diacyl-sn-glycerol (dioctadecanoyl, n-C18:0) + ATP -> ADP + H+ + 1,2-dioctadecanoyl-sn-glycerol 3-phosphate  (cytosol)
   Genes: Eggerthella_lenta_Valencia.CDS.1807_CDS or Eggerthella_lenta_Valencia.CDS.1807

98. diacylglycerol kinase (n-C18:1), EC 2.7.1.107
   1,2-Diacyl-sn-glycerol (dioctadec-11-enoyl, n-C18:1) + ATP -> ADP + H+ + 1,2-dioctadec-11-enoyl-sn-glycerol 3-phosphate  (cytosol)
   Genes: Eggerthella_lenta_Valencia.CDS.1807 or Eggerthella_lenta_Valencia.CDS.1807_CDS

99. dihydroxyacetone kinase, EC 2.7.1.29
   ATP + glycerone -> ADP + Dihydroxyacetone phosphate + H+  (cytosol)
   Genes: (Eggerthella_lenta_Valencia.CDS.55_CDS or Eggerthella_lenta_Valencia.CDS.55) or (Eggerthella_lenta_Valencia.CDS.56 or Eggerthella_lenta_Valencia.CDS.56_CDS) or (Eggerthella_lenta_Valencia.CDS.1370_CDS or Eggerthella_lenta_Valencia.CDS.1410_CDS or Eggerthella_lenta_Valencia.CDS.1370 or Eggerthella_lenta_Valencia.CDS.3312_CDS or Eggerthella_lenta_Valencia.CDS.3312 or Eggerthella_lenta_Valencia.CDS.1410)

100. Ethanolamine-Phosphate Cytidylyltransferase, EC 2.7.7.14
   (2-Aminoethyl)phosphonate + CTP + H+ -> CMP-2-aminoethylphosphonate + Diphosphate  (cytosol)
   Genes: Eggerthella_lenta_Valencia.CDS.1385 or Eggerthella_lenta_Valencia.CDS.1385_CDS

101. Glycerophosphodiester Phosphodiesterase (Glycerophosphocholine), EC 3.1.4.2, 3.1.4.46
   sn-Glycero-3-phosphocholine + H2O -> Choline + Glycerol 3-phosphate + H+  (cytosol)
   Genes: Eggerthella_lenta_Valencia.CDS.873_CDS or Eggerthella_lenta_Valencia.CDS.873

102. Choline dehydrogenase (NADP)
   Choline + NADP+ <-> betaine aldehyde + H+ + NADPH  (cytosol)
   Genes: Eggerthella_lenta_Valencia.CDS.2341_CDS or Eggerthella_lenta_Valencia.CDS.2341

103. anteisoheptadecanoyl-Diacylglycerol kinase, EC 2.7.1.107
   1,2-Dianteisoheptadecanoyl-sn-glycerol + ATP -> ADP + H+ + 1,2-dianteisoheptadecanoyl-sn-glycerol 3-phosphate (14-methyl-hexadecanoyl, anteiso-C17)  (cytosol)
   Genes: Eggerthella_lenta_Valencia.CDS.1807_CDS or Eggerthella_lenta_Valencia.CDS.1807

104. anteisopentadecanoyl-Diacylglycerol kinase, EC 2.7.1.107
   1,2-Dianteisopentadecanoyl-sn-glycerol + ATP -> ADP + H+ + 1,2-dianteisopentadecanoyl-sn-glycerol 3-phosphate (12-methyl-tetradecanoyl, anteiso-C15)  (cytosol)
   Genes: Eggerthella_lenta_Valencia.CDS.1807 or Eggerthella_lenta_Valencia.CDS.1807_CDS

105. isoheptadecanoyl-Diacylglycerol kinase, EC 2.7.1.107
   1,2-Diisoheptadecanoyl-sn-glycerol + ATP -> ADP + H+ + 1,2-diisoheptadecanoyl-sn-glycerol 3-phosphate (15-methyl-hexadecanoyl, iso-C17)  (cytosol)
   Genes: Eggerthella_lenta_Valencia.CDS.1807_CDS or Eggerthella_lenta_Valencia.CDS.1807

106. isohexadecanoyl-Diacylglycerol kinase, EC 2.7.1.107
   1,2-Diisohexadecanoyl-sn-glycerol + ATP -> ADP + H+ + 1,2-diisohexadecanoyl-sn-glycerol 3-phosphate (14-methyl-pentadecanoyl, iso-C16)  (cytosol)
   Genes: Eggerthella_lenta_Valencia.CDS.1807_CDS or Eggerthella_lenta_Valencia.CDS.1807

107. isopentadecanoyl-Diacylglycerol kinase, EC 2.7.1.107
   1,2-Diisopentadecanoyl-sn-glycerol + ATP -> ADP + H+ + 1,2-diisopentadecanoyl-sn-glycerol 3-phosphate (13-methyl-tetradecanoyl, iso-C15)  (cytosol)
   Genes: Eggerthella_lenta_Valencia.CDS.1807_CDS or Eggerthella_lenta_Valencia.CDS.1807

108. isotetradecanoyl-Diacylglycerol kinase, EC 2.7.1.107
   1,2-Diisotetradecanoyl-sn-glycerol + ATP -> ADP + H+ + 1,2-diisotetradecanoyl-sn-glycerol 3-phosphate (12-methyl-tridecanoyl, iso-C14)  (cytosol)
   Genes: Eggerthella_lenta_Valencia.CDS.1807_CDS or Eggerthella_lenta_Valencia.CDS.1807

109. Lysolecithin 2,3-acylmutase
   2-Acyl-Sn-Glycero-3-Phosphocholine <-> lysophosphatidylcholine  (cytosol)
   Genes: Eggerthella_lenta_Valencia.CDS.558_CDS or Eggerthella_lenta_Valencia.CDS.2574_CDS or Eggerthella_lenta_Valencia.CDS.558 or Eggerthella_lenta_Valencia.CDS.2574

110. Lysophospholipase L1 (2-acylglycerophosphoethanolamine, n-C12:0), EC 3.1.1.5
   1-Acyl-sn-glycero-3-phosphoethanolamine (n-C12:0) + H2O -> laurate + sn-Glycero-3-phosphoethanolamine + H+  (cytosol)
   Genes: Eggerthella_lenta_Valencia.CDS.719_CDS or Eggerthella_lenta_Valencia.CDS.3345_CDS or Eggerthella_lenta_Valencia.CDS.3345 or Eggerthella_lenta_Valencia.CDS.719

111. Glycerophosphodiester phosphodiesterase (Glycerophosphoethanolamine), EC 3.1.4.46
   sn-Glycero-3-phosphoethanolamine + H2O -> Ethanolamine + Glycerol 3-phosphate + H+  (cytosol)
   Genes: Eggerthella_lenta_Valencia.CDS.873_CDS or Eggerthella_lenta_Valencia.CDS.873

112. Lysophospholipase L1 (2-acylglycerophosphoethanolamine, n-C14:0), EC 3.1.1.5
   1-Acyl-sn-glycero-3-phosphoethanolamine (n-C14:0) + H2O -> sn-Glycero-3-phosphoethanolamine + H+ + tetradecanoate (n-C14:0)  (cytosol)
   Genes: Eggerthella_lenta_Valencia.CDS.719 or Eggerthella_lenta_Valencia.CDS.3345 or Eggerthella_lenta_Valencia.CDS.719_CDS or Eggerthella_lenta_Valencia.CDS.3345_CDS

113. Lysophospholipase L1 (2-acylglycerophosphoethanolamine, n-C14:1), EC 3.1.1.5
   1-Acyl-sn-glycero-3-phosphoethanolamine (n-C14:1) + H2O -> sn-Glycero-3-phosphoethanolamine + H+ + tetradecenoate (n-C14:1)  (cytosol)
   Genes: Eggerthella_lenta_Valencia.CDS.3345_CDS or Eggerthella_lenta_Valencia.CDS.719_CDS or Eggerthella_lenta_Valencia.CDS.3345 or Eggerthella_lenta_Valencia.CDS.719

114. Lysophospholipase L1 (2-acylglycerophosphoethanolamine, n-C16:0), EC 3.1.1.5
   1-Acyl-sn-glycero-3-phosphoethanolamine (n-C16:0) + H2O -> sn-Glycero-3-phosphoethanolamine + H+ + Hexadecanoate (n-C16:0)  (cytosol)
   Genes: Eggerthella_lenta_Valencia.CDS.3345 or Eggerthella_lenta_Valencia.CDS.719 or Eggerthella_lenta_Valencia.CDS.719_CDS or Eggerthella_lenta_Valencia.CDS.3345_CDS

115. Lysophospholipase L1 (2-acylglycerophosphoethanolamine, n-C16:1), EC 3.1.1.5
   1-Acyl-sn-glycero-3-phosphoethanolamine (n-C16:1) + H2O -> sn-Glycero-3-phosphoethanolamine + H+ + Hexadecenoate (n-C16:1)  (cytosol)
   Genes: Eggerthella_lenta_Valencia.CDS.3345 or Eggerthella_lenta_Valencia.CDS.719 or Eggerthella_lenta_Valencia.CDS.3345_CDS or Eggerthella_lenta_Valencia.CDS.719_CDS

116. Lysophospholipase L1 (2-acylglycerophosphoethanolamine, n-C18:0), EC 3.1.1.5
   1-Acyl-sn-glycero-3-phosphoethanolamine (n-C18:0) + H2O -> sn-Glycero-3-phosphoethanolamine + H+ + octadecanoate (n-C18:0)  (cytosol)
   Genes: Eggerthella_lenta_Valencia.CDS.3345_CDS or Eggerthella_lenta_Valencia.CDS.719_CDS or Eggerthella_lenta_Valencia.CDS.719 or Eggerthella_lenta_Valencia.CDS.3345

117. Lysophospholipase L1 (2-acylglycerophosphoethanolamine, n-C18:1), EC 3.1.1.5
   1-Acyl-sn-glycero-3-phosphoethanolamine (n-C18:1) + H2O -> sn-Glycero-3-phosphoethanolamine + H+ + octadecenoate (n-C18:1)  (cytosol)
   Genes: Eggerthella_lenta_Valencia.CDS.3345 or Eggerthella_lenta_Valencia.CDS.719 or Eggerthella_lenta_Valencia.CDS.3345_CDS or Eggerthella_lenta_Valencia.CDS.719_CDS

118. Lysophospholipase L1 (2-acylglycerophosphoglycerol, n-C12:0), EC 3.1.1.5
   1-Acyl-sn-glycero-3-phosphoglycerol (n-C12:0) + H2O -> laurate + Glycerophosphoglycerol + H+  (cytosol)
   Genes: Eggerthella_lenta_Valencia.CDS.719 or Eggerthella_lenta_Valencia.CDS.3345 or Eggerthella_lenta_Valencia.CDS.719_CDS or Eggerthella_lenta_Valencia.CDS.3345_CDS

119. Glycerophosphodiester phosphodiesterase (Glycerophosphoglycerol), EC 3.1.4.46
   Glycerophosphoglycerol + H2O -> Glycerol 3-phosphate + Glycerol + H+  (cytosol)
   Genes: Eggerthella_lenta_Valencia.CDS.873_CDS or Eggerthella_lenta_Valencia.CDS.873

120. Lysophospholipase L1 (2-acylglycerophosphoglycerol, n-C14:0), EC 3.1.1.5
   1-Acyl-sn-glycero-3-phosphoglycerol (n-C14:0) + H2O -> Glycerophosphoglycerol + H+ + tetradecanoate (n-C14:0)  (cytosol)
   Genes: Eggerthella_lenta_Valencia.CDS.719 or Eggerthella_lenta_Valencia.CDS.3345 or Eggerthella_lenta_Valencia.CDS.3345_CDS or Eggerthella_lenta_Valencia.CDS.719_CDS

121. Lysophospholipase L1 (2-acylglycerophosphoglycerol, n-C14:1), EC 3.1.1.5
   1-Acyl-sn-glycero-3-phosphoglycerol (n-C14:1) + H2O -> Glycerophosphoglycerol + H+ + tetradecenoate (n-C14:1)  (cytosol)
   Genes: Eggerthella_lenta_Valencia.CDS.719_CDS or Eggerthella_lenta_Valencia.CDS.3345_CDS or Eggerthella_lenta_Valencia.CDS.3345 or Eggerthella_lenta_Valencia.CDS.719

122. Lysophospholipase L1 (2-acylglycerophosphoglycerol, n-C16:0), EC 3.1.1.5
   1-Acyl-sn-glycero-3-phosphoglycerol (n-C16:0) + H2O -> Glycerophosphoglycerol + H+ + Hexadecanoate (n-C16:0)  (cytosol)
   Genes: Eggerthella_lenta_Valencia.CDS.3345 or Eggerthella_lenta_Valencia.CDS.719 or Eggerthella_lenta_Valencia.CDS.719_CDS or Eggerthella_lenta_Valencia.CDS.3345_CDS

123. Lysophospholipase L1 (2-acylglycerophosphoglycerol, n-C16:1), EC 3.1.1.5
   1-Acyl-sn-glycero-3-phosphoglycerol (n-C16:1) + H2O -> Glycerophosphoglycerol + H+ + Hexadecenoate (n-C16:1)  (cytosol)
   Genes: Eggerthella_lenta_Valencia.CDS.3345_CDS or Eggerthella_lenta_Valencia.CDS.719_CDS or Eggerthella_lenta_Valencia.CDS.719 or Eggerthella_lenta_Valencia.CDS.3345

124. Lysophospholipase L1 (2-acylglycerophosphoglycerol, n-C18:0), EC 3.1.1.5
   1-Acyl-sn-glycero-3-phosphoglycerol (n-C18:0) + H2O -> Glycerophosphoglycerol + H+ + octadecanoate (n-C18:0)  (cytosol)
   Genes: Eggerthella_lenta_Valencia.CDS.3345_CDS or Eggerthella_lenta_Valencia.CDS.719_CDS or Eggerthella_lenta_Valencia.CDS.3345 or Eggerthella_lenta_Valencia.CDS.719

125. Lysophospholipase L1 (2-acylglycerophosphoglycerol, n-C18:1), EC 3.1.1.5
   1-Acyl-sn-glycero-3-phosphoglycerol (n-C18:1) + H2O -> Glycerophosphoglycerol + H+ + octadecenoate (n-C18:1)  (cytosol)
   Genes: Eggerthella_lenta_Valencia.CDS.719 or Eggerthella_lenta_Valencia.CDS.3345 or Eggerthella_lenta_Valencia.CDS.719_CDS or Eggerthella_lenta_Valencia.CDS.3345_CDS

126. Lysophospholipase L2 (2-acylglycerophosphotidate, n-C12:0), EC 3.1.1.5
   2-dodecanoyl-sn-glycerol 3-phosphate + H2O -> laurate + Glycerol 3-phosphate + 2 H+  (cytosol)
   Genes: Eggerthella_lenta_Valencia.CDS.3345 or Eggerthella_lenta_Valencia.CDS.719 or Eggerthella_lenta_Valencia.CDS.3345_CDS or Eggerthella_lenta_Valencia.CDS.719_CDS

127. Lysophospholipase L2 (2-acylglycerophosphotidate, n-C14:0), EC 3.1.1.5
   2-tetradecanoyl-sn-glycerol 3-phosphate + H2O -> Glycerol 3-phosphate + 2 H+ + tetradecanoate (n-C14:0)  (cytosol)
   Genes: Eggerthella_lenta_Valencia.CDS.3345 or Eggerthella_lenta_Valencia.CDS.719 or Eggerthella_lenta_Valencia.CDS.3345_CDS or Eggerthella_lenta_Valencia.CDS.719_CDS

128. Lysophospholipase L2 (2-acylglycerophosphotidate, n-C14:1), EC 3.1.1.5
   2-tetradec-7-enoyl-sn-glycerol 3-phosphate + H2O -> Glycerol 3-phosphate + 2 H+ + tetradecenoate (n-C14:1)  (cytosol)
   Genes: Eggerthella_lenta_Valencia.CDS.3345 or Eggerthella_lenta_Valencia.CDS.719 or Eggerthella_lenta_Valencia.CDS.719_CDS or Eggerthella_lenta_Valencia.CDS.3345_CDS

129. Lysophospholipase L2 (2-acylglycerophosphotidate, n-C16:0), EC 3.1.1.5
   2-hexadecanoyl-sn-glycerol 3-phosphate + H2O -> Glycerol 3-phosphate + 2 H+ + Hexadecanoate (n-C16:0)  (cytosol)
   Genes: Eggerthella_lenta_Valencia.CDS.3345_CDS or Eggerthella_lenta_Valencia.CDS.719_CDS or Eggerthella_lenta_Valencia.CDS.3345 or Eggerthella_lenta_Valencia.CDS.719

130. Lysophospholipase L2 (2-acylglycerophosphotidate, n-C16:1), EC 3.1.1.5
   2-hexadec-9-enoyl-sn-glycerol 3-phosphate + H2O -> Glycerol 3-phosphate + 2 H+ + Hexadecenoate (n-C16:1)  (cytosol)
   Genes: Eggerthella_lenta_Valencia.CDS.3345_CDS or Eggerthella_lenta_Valencia.CDS.719_CDS or Eggerthella_lenta_Valencia.CDS.719 or Eggerthella_lenta_Valencia.CDS.3345

131. Lysophospholipase L2 (2-acylglycerophosphotidate, n-C18:0), EC 3.1.1.5
   2-octadecanoyl-sn-glycerol 3-phosphate + H2O -> Glycerol 3-phosphate + 2 H+ + octadecanoate (n-C18:0)  (cytosol)
   Genes: Eggerthella_lenta_Valencia.CDS.719 or Eggerthella_lenta_Valencia.CDS.3345 or Eggerthella_lenta_Valencia.CDS.3345_CDS or Eggerthella_lenta_Valencia.CDS.719_CDS

132. Lysophospholipase L2 (2-acylglycerophosphotidate, n-C18:1), EC 3.1.1.5
   2-octadec-11-enoyl-sn-glycerol 3-phosphate + H2O -> Glycerol 3-phosphate + 2 H+ + octadecenoate (n-C18:1)  (cytosol)
   Genes: Eggerthella_lenta_Valencia.CDS.719 or Eggerthella_lenta_Valencia.CDS.3345 or Eggerthella_lenta_Valencia.CDS.719_CDS or Eggerthella_lenta_Valencia.CDS.3345_CDS

133. Lysophospholipase L2 (2-acylglycerophosphoethanolamine, n-C12:0), EC 3.1.1.5
   2-Acyl-sn-glycero-3-phosphoethanolamine (n-C12:0) + H2O -> laurate + sn-Glycero-3-phosphoethanolamine + H+  (cytosol)
   Genes: Eggerthella_lenta_Valencia.CDS.719_CDS or Eggerthella_lenta_Valencia.CDS.3345_CDS or Eggerthella_lenta_Valencia.CDS.719 or Eggerthella_lenta_Valencia.CDS.3345

134. Lysophospholipase L2 (2-acylglycerophosphoethanolamine, n-C14:0), EC 3.1.1.5
   2-Acyl-sn-glycero-3-phosphoethanolamine (n-C14:0) + H2O -> sn-Glycero-3-phosphoethanolamine + H+ + tetradecanoate (n-C14:0)  (cytosol)
   Genes: Eggerthella_lenta_Valencia.CDS.719_CDS or Eggerthella_lenta_Valencia.CDS.3345_CDS or Eggerthella_lenta_Valencia.CDS.3345 or Eggerthella_lenta_Valencia.CDS.719

135. Lysophospholipase L2 (2-acylglycerophosphoethanolamine, n-C14:1), EC 3.1.1.5
   2-Acyl-sn-glycero-3-phosphoethanolamine (n-C14:1) + H2O -> sn-Glycero-3-phosphoethanolamine + H+ + tetradecenoate (n-C14:1)  (cytosol)
   Genes: Eggerthella_lenta_Valencia.CDS.719_CDS or Eggerthella_lenta_Valencia.CDS.3345_CDS or Eggerthella_lenta_Valencia.CDS.3345 or Eggerthella_lenta_Valencia.CDS.719

136. Lysophospholipase L2 (2-acylglycerophosphoethanolamine, n-C16:0), EC 3.1.1.5
   2-Acyl-sn-glycero-3-phosphoethanolamine (n-C16:0) + H2O -> sn-Glycero-3-phosphoethanolamine + H+ + Hexadecanoate (n-C16:0)  (cytosol)
   Genes: Eggerthella_lenta_Valencia.CDS.3345 or Eggerthella_lenta_Valencia.CDS.719 or Eggerthella_lenta_Valencia.CDS.3345_CDS or Eggerthella_lenta_Valencia.CDS.719_CDS

137. Lysophospholipase L2 (2-acylglycerophosphoethanolamine, n-C16:1), EC 3.1.1.5
   2-Acyl-sn-glycero-3-phosphoethanolamine (n-C16:1) + H2O -> sn-Glycero-3-phosphoethanolamine + H+ + Hexadecenoate (n-C16:1)  (cytosol)
   Genes: Eggerthella_lenta_Valencia.CDS.3345 or Eggerthella_lenta_Valencia.CDS.719 or Eggerthella_lenta_Valencia.CDS.719_CDS or Eggerthella_lenta_Valencia.CDS.3345_CDS

138. Lysophospholipase L2 (2-acylglycerophosphoethanolamine, n-C18:0), EC 3.1.1.5
   2-Acyl-sn-glycero-3-phosphoethanolamine (n-C18:0) + H2O -> sn-Glycero-3-phosphoethanolamine + H+ + octadecanoate (n-C18:0)  (cytosol)
   Genes: Eggerthella_lenta_Valencia.CDS.719 or Eggerthella_lenta_Valencia.CDS.3345 or Eggerthella_lenta_Valencia.CDS.719_CDS or Eggerthella_lenta_Valencia.CDS.3345_CDS

139. Lysophospholipase L2 (2-acylglycerophosphoethanolamine, n-C18:1), EC 3.1.1.5
   2-Acyl-sn-glycero-3-phosphoethanolamine (n-C18:1) + H2O -> sn-Glycero-3-phosphoethanolamine + H+ + octadecenoate (n-C18:1)  (cytosol)
   Genes: Eggerthella_lenta_Valencia.CDS.3345_CDS or Eggerthella_lenta_Valencia.CDS.719_CDS or Eggerthella_lenta_Valencia.CDS.3345 or Eggerthella_lenta_Valencia.CDS.719

140. Lysophospholipase L2 (2-acylglycerophosphoglycerol, n-C12:0), EC 3.1.1.5
   2-Acyl-sn-glycero-3-phosphoglycerol (n-C12:0) + H2O -> laurate + Glycerophosphoglycerol + H+  (cytosol)
   Genes: Eggerthella_lenta_Valencia.CDS.719_CDS or Eggerthella_lenta_Valencia.CDS.3345_CDS or Eggerthella_lenta_Valencia.CDS.719 or Eggerthella_lenta_Valencia.CDS.3345

141. Lysophospholipase L2 (2-acylglycerophosphoglycerol, n-C14:0), EC 3.1.1.5
   2-Acyl-sn-glycero-3-phosphoglycerol (n-C14:0) + H2O -> Glycerophosphoglycerol + H+ + tetradecanoate (n-C14:0)  (cytosol)
   Genes: Eggerthella_lenta_Valencia.CDS.3345 or Eggerthella_lenta_Valencia.CDS.719 or Eggerthella_lenta_Valencia.CDS.719_CDS or Eggerthella_lenta_Valencia.CDS.3345_CDS

142. Lysophospholipase L2 (2-acylglycerophosphoglycerol, n-C14:1), EC 3.1.1.5
   2-Acyl-sn-glycero-3-phosphoglycerol (n-C14:1) + H2O -> Glycerophosphoglycerol + H+ + tetradecenoate (n-C14:1)  (cytosol)
   Genes: Eggerthella_lenta_Valencia.CDS.3345 or Eggerthella_lenta_Valencia.CDS.719 or Eggerthella_lenta_Valencia.CDS.3345_CDS or Eggerthella_lenta_Valencia.CDS.719_CDS

143. Lysophospholipase L2 (2-acylglycerophosphoglycerol, n-C16:0), EC 3.1.1.5
   2-Acyl-sn-glycero-3-phosphoglycerol (n-C16:0) + H2O -> Glycerophosphoglycerol + H+ + Hexadecanoate (n-C16:0)  (cytosol)
   Genes: Eggerthella_lenta_Valencia.CDS.719 or Eggerthella_lenta_Valencia.CDS.3345 or Eggerthella_lenta_Valencia.CDS.3345_CDS or Eggerthella_lenta_Valencia.CDS.719_CDS

144. Lysophospholipase L2 (2-acylglycerophosphoglycerol, n-C16:1), EC 3.1.1.5
   2-Acyl-sn-glycero-3-phosphoglycerol (n-C16:1) + H2O -> Glycerophosphoglycerol + H+ + Hexadecenoate (n-C16:1)  (cytosol)
   Genes: Eggerthella_lenta_Valencia.CDS.3345_CDS or Eggerthella_lenta_Valencia.CDS.719_CDS or Eggerthella_lenta_Valencia.CDS.719 or Eggerthella_lenta_Valencia.CDS.3345

145. Lysophospholipase L2 (2-acylglycerophosphoglycerol, n-C18:0), EC 3.1.1.5
   2-Acyl-sn-glycero-3-phosphoglycerol (n-C18:0) + H2O -> Glycerophosphoglycerol + H+ + octadecanoate (n-C18:0)  (cytosol)
   Genes: Eggerthella_lenta_Valencia.CDS.3345 or Eggerthella_lenta_Valencia.CDS.719 or Eggerthella_lenta_Valencia.CDS.719_CDS or Eggerthella_lenta_Valencia.CDS.3345_CDS

146. Lysophospholipase L2 (2-acylglycerophosphoglycerol, n-C18:1), EC 3.1.1.5
   2-Acyl-sn-glycero-3-phosphoglycerol (n-C18:1) + H2O -> Glycerophosphoglycerol + H+ + octadecenoate (n-C18:1)  (cytosol)
   Genes: Eggerthella_lenta_Valencia.CDS.719_CDS or Eggerthella_lenta_Valencia.CDS.3345_CDS or Eggerthella_lenta_Valencia.CDS.3345 or Eggerthella_lenta_Valencia.CDS.719

147. CTP:N-methylethanolamine-phosphate cytidylyltransferase
   N-methylethanolaminium phosphate(1-) + CTP + H+ <-> CDP-N-methylethanolamine + Diphosphate  (cytosol)
   Genes: Eggerthella_lenta_Valencia.CDS.2741 or Eggerthella_lenta_Valencia.CDS.2741_CDS or Eggerthella_lenta_Valencia.CDS.341_CDS or Eggerthella_lenta_Valencia.CDS.341

148. Phosphoethanolamine Cytidyltransferase, EC 2.7.7.14
   CTP + O-phosphonatoethanaminium(1-) + H+ -> CDP-ethanolamine(1-) + Diphosphate  (cytosol)
   Genes: Eggerthella_lenta_Valencia.CDS.1385 or Eggerthella_lenta_Valencia.CDS.1385_CDS

149. Alkyl Acylglycerol Phosphoethanolamine Transferase
   1-alkyl 2-acylglycerol + CDP-ethanolamine(1-) + H+ -> 1-alkyl 2-acylglycerol 3-phosphoethanolamine + CMP + H2O  (cytosol)
   Genes: Eggerthella_lenta_Valencia.CDS.488 or Eggerthella_lenta_Valencia.CDS.488_CDS

Subsystem: Glycerophospholipid metabolism